Pathway: Fluorobenzoate degradation - Azospirillum thermophilum
KEGG pathway azz00364
Organism: Azospirillum thermophilum (Prokaryotes > Bacteria > Alphaproteobacteria > Azospirillum)
The steps and any description are KEGG's general ones. This genome's genes are matched to them by orthology.
Class: Metabolism > Xenobiotics biodegradation and metabolism

[Reactions]
5-Fluoromuconolactone => 2-Maleylacetate. 5-Fluoromuconolactone + H2O <=> 2-Maleylacetate + Hydrofluoric acid (R08120, EC 3.1.1.45). Catalysed by carboxymethylenebutenolidase: DEW08_01905.
4-Fluoromuconolactone => 2-Maleylacetate. 4-Fluoromuconolactone + H2O <=> 2-Maleylacetate + Hydrofluoric acid (R08121, EC 3.1.1.45). Catalysed by carboxymethylenebutenolidase: DEW08_01905.
